Clusters of the STRING functional association network
Organism: Streptomyces platensis

Mixed, incl. Methionine synthase domain, and Stage II sporulation protein E (SpoIIE): OSY43743.1, OSY43744.1, OSY43745.1, OSY43746.1, OSY43747.1
Mixed, incl. Probable membrane protein MT1774/Rv1733c-like, and MOSC, N-terminal beta barrel: OSY46504.1, OSY46505.1, OSY46506.1, OSY46507.1, OSY46508.1
Mixed, incl. Zinc finger, UBP-type, and Cation/H+ exchanger, CPA1 family: sigF_2, rsbW_2, OSY47573.1, OSY47574.1, nhaK_1
Two-component regulatory system, and Histidine kinase domain: cseC_1, OSY48385.1, afsQ1_1, mtrB_1, OSY47926.1, OSY47927.1, baeS, phoP_1, OSY47632.1, OSY47633.1, mprA_1, OSY47709.1, tcrA_1, arlS_1, mprB_1, mprA_2, tcrX_1, phoB, arlR_1, sigE_2, afsQ1_2, mtrB_2, OSY45632.1, OSY45633.1, arlR_2, cusS, regX3_1, yycG_1, cseB_2, cseC_4, regX3_2, arlS_2, OSY40465.1, mprA_3, prrB, todS, mprA_4, tcrY_1, regX3_3, senX3, sphR, yycG_2, cseA, cseB_3, cseC_5, mprA_5, mprB_2, mprB_3, mprA_6, cpxA, phoP_2, OSY35719.1, tcrA_2, tmoS_1, tmoS_2, tcrY_2, tcrX_2
Two-component regulatory system, and Histidine kinase domain: cseC_1, OSY48385.1, afsQ1_1, mtrB_1, OSY47926.1, OSY47927.1, baeS, phoP_1, OSY47632.1, OSY47633.1, mprA_1, OSY47709.1, tcrA_1, arlS_1, mprB_1, mprA_2, tcrX_1, phoB, arlR_1, arlR_2, cusS, regX3_1, yycG_1, cseB_2, cseC_4, regX3_2, arlS_2, OSY40465.1, mprA_3, prrB, todS, mprA_4, tcrY_1, regX3_3, senX3, sphR, yycG_2, cseA, cseB_3, cseC_5, mprA_5, mprB_2, mprB_3, mprA_6, cpxA, phoP_2, OSY35719.1, tcrA_2, tmoS_1, tmoS_2, tcrY_2, tcrX_2
Two-component regulatory system, and Histidine kinase domain: afsQ1_1, mtrB_1, OSY47926.1, OSY47927.1, mprA_1, OSY47709.1, tcrA_1, arlS_1, mprB_1, mprA_2, tcrX_1, phoB, arlR_1, arlR_2, cusS, regX3_1, yycG_1, cseB_2, cseC_4, regX3_2, arlS_2, OSY40465.1, mprA_3, prrB, todS, mprA_4, tcrY_1, regX3_3, senX3, sphR, yycG_2, cseA, cseB_3, cseC_5, mprA_5, mprB_2, mprB_3, mprA_6, cpxA, phoP_2, OSY35719.1, tcrA_2, tmoS_1, tmoS_2, tcrY_2, tcrX_2
Two-component regulatory system, and Histidine kinase domain: mprA_1, OSY47709.1, tcrA_1, arlS_1, mprB_1, mprA_2, tcrX_1, phoB, arlR_1, arlR_2, cusS, regX3_1, yycG_1, cseB_2, cseC_4, regX3_2, arlS_2, OSY40465.1, mprA_3, prrB, todS, mprA_4, tcrY_1, regX3_3, senX3, sphR, yycG_2, cseA, cseB_3, cseC_5, mprA_5, mprB_2, mprB_3, mprA_6, tcrA_2, tmoS_1, tmoS_2, tcrY_2, tcrX_2
Two-component regulatory system, and Signal transduction histidine kinase-related protein, C-terminal: mprA_1, OSY47709.1, tcrA_1, arlS_1, mprB_1, mprA_2, tcrX_1, phoB, arlR_1, arlR_2, cusS, regX3_1, yycG_1, cseB_2, cseC_4, regX3_2, arlS_2, mprA_4, tcrY_1, regX3_3, senX3, sphR, yycG_2, mprA_5, mprB_2, mprB_3, mprA_6, tcrA_2, tmoS_1, tmoS_2, tcrY_2, tcrX_2
Two-component regulatory system, and Signal transduction histidine kinase-related protein, C-terminal: mprA_1, mprB_1, mprA_2, tcrX_1, phoB, arlR_1, arlR_2, cusS, regX3_1, yycG_1, cseB_2, cseC_4, mprA_4, tcrY_1, regX3_3, senX3, sphR, yycG_2, mprA_5, mprB_2, mprB_3, mprA_6, tcrA_2, tmoS_1, tmoS_2, tcrY_2, tcrX_2
Two-component regulatory system, and Signal transduction histidine kinase-related protein, C-terminal: mprA_1, mprB_1, mprA_2, arlR_1, arlR_2, cusS, regX3_1, yycG_1, mprA_4, tcrY_1, regX3_3, senX3, mprA_5, mprB_2, mprB_3, mprA_6, tcrA_2, tmoS_1, tmoS_2
Signal transduction histidine kinase-related protein, C-terminal, and OmpR/PhoB-type DNA-binding domain: mprA_1, arlR_1, arlR_2, cusS, regX3_1, yycG_1, mprA_4, tcrY_1, regX3_3, senX3, tcrA_2, tmoS_1, tmoS_2
Signal transduction histidine kinase-related protein, C-terminal, and Phosphorelay response regulator activity: mprA_1, arlR_2, cusS, yycG_1, tcrA_2, tmoS_2
Two-component regulatory system: mprB_1, mprA_2, mprA_5, mprB_2, mprB_3, mprA_6
Mixed, incl. Oxidoreductase activity, acting on paired donors, with incorporation or reduction of molecular oxygen, NAD(P)H as one donor, and incorporation of two atoms of oxygen into one donor, and Rieske [2Fe-2S] domain: OSY48332.1, carAa, OSY47071.1, ilvG, actIII_2, pldh-t_1, OSY47076.1, catD_3, nadX, bphC_1, betB_1, OSY43852.1, OSY41150.1
Mixed, incl. Aspartate/homoserine dehydrogenase, NAD-binding, and Cupin domain: actIII_2, OSY47076.1, catD_3, nadX, bphC_1
Mixed, incl. VanZ-like, and RNA polymerase sigma-E factor, actinobacteria: sigE_2, afsQ1_2, mtrB_2, OSY45632.1, OSY45633.1
Mixed, incl. Signal transduction histidine kinase, dimerisation/phosphoacceptor domain, and Transcriptional regulatory protein, C terminal: OSY47224.1, cseC_2, cseB_1, OSY47227.1, OSY47228.1
Mixed, incl. MrfA-like Zn-binding domain, and Inorganic diphosphatase activity: srmB, rsbV_3, OSY47157.1, hppA, OSY47159.1, rsmC, OSY47161.1
Mixed, incl. RNA polymerase sigma-70 region 4, and Negative regulation of cell division: sigF_1, OSY47918.1, OSY47301.1, OSY46060.1, OSY45917.1, OSY45706.1, whiD_1, degU_10, sigD_2, OSY44458.1, OSY44476.1, sigF_7, OSY39171.1, OSY38595.1, whiA, OSY37342.1, OSY36697.1, OSY36698.1, tadA_2, OSY36701.1, OSY36702.1, sigF_8, sigF_9, sigD_3
Mixed, incl. Sigma-70 region 3, and Streptomyces sporulation and cell division protein, SsgA: OSY47918.1, OSY45917.1, OSY45706.1, whiD_1, degU_10, sigD_2, whiA, OSY37342.1, OSY36697.1, OSY36698.1, tadA_2, OSY36701.1, OSY36702.1, sigF_8, sigF_9, sigD_3
Mixed, incl. Sigma-70 region 3, and Homing endonuclease: OSY45917.1, OSY45706.1, whiA, OSY37342.1, sigF_8, sigF_9, sigD_3
Mixed, incl. MafB19-like deaminase, and Dimeric alpha-beta barrel: OSY36697.1, OSY36698.1, tadA_2, OSY36701.1, OSY36702.1
Mixed, incl. Negative regulation of cell division, and MASE1: sigF_1, OSY46060.1, OSY44458.1, OSY44476.1, OSY39171.1, OSY38595.1
Signal transduction histidine kinase, subgroup 3, dimerisation and phosphoacceptor domain, and Helix_turn_helix, Lux Regulon: narL, degU_1, desK_1, lyrA, liaS_1, liaR_1, narX_1, degU_4, degU_5, narX_2, liaS_2, liaR_2, narX_3, liaR_4, degU_6, desK_3, degS, liaS_3, vraR_1, OSY45470.1, degU_7, nreB_1, narX_4, degU_8, degU_9, liaS_4, desK_8, nreC_3, liaR_8, desK_9, nreB_2, degU_12, desK_10, degU_13, vraR_3, desK_12, degU_16, liaR_9, nreB_3, degU_17, liaS_7, degU_20, liaR_12, desK_14, nreC_5, desK_15, vraR_5, liaS_8, nreB_5, degU_21
Signal transduction histidine kinase, subgroup 3, dimerisation and phosphoacceptor domain, and Helix_turn_helix, Lux Regulon: narL, narX_1, degU_4, degU_5, narX_2, liaS_2, liaR_2, narX_3, liaR_4, degU_6, desK_3, degS, liaS_3, vraR_1, OSY45470.1, degU_7, nreB_1, narX_4, degU_8, degU_9, liaS_4, desK_8, nreC_3, liaR_8, desK_9, nreB_2, degU_12, desK_10, degU_13, vraR_3, desK_12, degU_16, liaR_9, nreB_3, degU_17, liaS_7, degU_20, liaR_12, desK_14, nreC_5, desK_15, vraR_5, liaS_8, nreB_5, degU_21
Histidine kinase, and Helix_turn_helix, Lux Regulon: narL, narX_1, degU_4, degU_5, narX_2, liaS_2, liaR_2, degU_6, desK_3, degS, liaS_3, vraR_1, OSY45470.1, degU_7, nreB_1, narX_4, degU_8, degU_9, liaS_4, desK_8, nreC_3, liaR_8, desK_9, nreB_2, degU_12, desK_10, degU_13, vraR_3, liaR_9, nreB_3, degU_17, liaS_7, degU_20, liaR_12, desK_14, nreC_5, desK_15, nreB_5, degU_21
Histidine kinase, and Helix_turn_helix, Lux Regulon: narL, narX_1, degU_4, degU_5, narX_2, liaS_2, liaR_2, degU_6, desK_3, degS, OSY45470.1, degU_7, nreB_1, narX_4, degU_8, degU_9, liaS_4, liaR_8, desK_9, nreB_2, degU_12, desK_10, degU_13, vraR_3, liaR_9, nreB_3, degU_17, liaS_7, degU_20, nreC_5, desK_15, nreB_5, degU_21
Histidine kinase, and Helix_turn_helix, Lux Regulon: narL, degU_5, narX_2, OSY45470.1, degU_7, nreB_1, degU_9, liaS_4, liaR_8, desK_9, nreB_2, degU_12, degU_13, vraR_3, liaR_9, nreB_3, degU_17, liaS_7, degU_20, nreC_5, desK_15
Helix_turn_helix, Lux Regulon, and Putative sensor: narL, OSY45470.1, liaR_8, desK_9, nreB_2, degU_12, degU_13, vraR_3, liaR_9, degU_20, nreC_5, desK_15
Histidine kinase, and Helix_turn_helix, Lux Regulon: OSY45470.1, nreB_2, degU_12, degU_13, liaR_9
Histidine kinase, and Helix_turn_helix, Lux Regulon: degU_5, narX_2, nreB_3, degU_17, liaS_7
Putative sensor, and Histidine kinase: narX_1, degU_4, degU_6, desK_3, degS, desK_10, nreB_5, degU_21
Mixed, incl. Methylmalonyl-CoA mutase, and SIMIBI class G3E GTPase, ArgK/MeaB: mutA, mutB, OSY47931.1, scpA_1, OSY47706.1, OSY47708.1, scpA_2, accD5_1, scpA_4, fosA, betI_4, OSY42981.1, OSY42983.1, OSY42984.1, OSY42985.1, rhtA_2, scpA_5, OSY39033.1, OSY38187.1, yhdG_7, OSY37911.1, OSY34909.1
Mixed, incl. Methylmalonyl-CoA mutase, and SIMIBI class G3E GTPase, ArgK/MeaB: mutA, mutB, OSY47931.1, scpA_1, OSY47706.1, OSY47708.1, scpA_2, accD5_1, scpA_4, fosA, scpA_5, OSY39033.1, OSY38187.1, yhdG_7, OSY37911.1, OSY34909.1
Cyclase activity, and Helix_turn_helix, Lux Regulon: nreC_1, OSY47770.1, OSY47173.1, devS_1, devS_2, devR_1, devR_2, dosT_1, OSY45644.1, liaR_5, rcsC, devR_4, OSY41981.1, OSY41912.1, comA, devR_5, dosT_3, OSY35778.1, OSY35380.1, OSY35381.1
Mixed, incl. Cyclase activity, and Transmembrane signaling receptor activity: nreC_1, OSY47770.1, devS_1, OSY45644.1, liaR_5, rcsC, OSY41981.1, OSY41912.1, comA, OSY35778.1
Mixed, incl. Transmembrane signaling receptor activity, and Transcription regulator complex: OSY47770.1, devS_1, rcsC, OSY41981.1, comA
Nitric oxide binding, and Helix_turn_helix, Lux Regulon: devS_2, devR_1, devR_2, dosT_1, devR_4, dosT_3
Methylmalonyl-CoA mutase, and SIMIBI class G3E GTPase, ArgK/MeaB: mutA, mutB, OSY47931.1, scpA_1, OSY47706.1, OSY47708.1, scpA_2, accD5_1, scpA_4, scpA_5, OSY39033.1
Mixed, incl. ABC-2 transporter, and Histidine kinase: desK_4, vraR_2, uhpA, degU_15, desK_11, OSY41133.1, drrA_10, vraR_4, desK_13, OSY38773.1, drrA_12
